Organism: Stenotrophomonas koreensis. Proteins placed by automatic annotation (unreviewed entries).

Sub-pathway: agmatine from L-arginine
Step 1 of 1: arginine decarboxylase (EC 4.1.1.19). Genes: speA (ABB25_09550, A0A0R0BUA3)
  L-arginine + H(+) = agmatine + CO2 [RHEA:17641]

Pathway: agmatine biosynthesis (amine and polyamine biosynthesis) in Stenotrophomonas koreensis.
